One subsystem of EMBL GEMs Corynebacterium flavescens OJ8, a genome-scale metabolic model of Corynebacterium flavescens OJ8: 39 reactions and 26 genes.
The model file names no subsystems; reactions are grouped by the subsystem or pathway that their identifiers have in BiGG, VMH, KEGG or MetaCyc, so a group may be only a fragment of its pathway.

1. 4 aminobutyrate reversible transport in via proton symport
   4-Aminobutanoate [extracellular space] + H+ [extracellular space] ⇌ 4-Aminobutanoate [cytosol] + H+ [cytosol]
   Genes: WP_084559249.1 or WP_084559278.1

2. Acetaldehyde reversible transport
   Acetaldehyde [extracellular space] ⇌ Acetaldehyde [cytosol]
   Genes: none (spontaneous)

3. L alanine reversible transport via proton symport
   L-Alanine [extracellular space] + H+ [extracellular space] ⇌ L-Alanine [cytosol] + H+ [cytosol]
   Genes: CFLV_RS10450 [WP_075730486_1]

4. Aspartate transport via proton symport (2 H)
   L-Aspartate [extracellular space] + 2 H+ [extracellular space] → L-Aspartate [cytosol] + 2 H+ [cytosol]
   Genes: CFLV_RS04700 [WP_075729544_1]

5. L-asparate transport via proton symport (3 H)
   L-Aspartate [extracellular space] + 3 H+ [extracellular space] → L-Aspartate [cytosol] + 3 H+ [cytosol]
   Genes: CFLV_RS06090 [WP_075729769_1]

6. Benzoate transport (diffusion)
   Benzoate [extracellular space] ⇌ Benzoate [cytosol]
   Genes: none (spontaneous)

7. Choline transport via proton symport
   Choline [extracellular space] + H+ [extracellular space] ⇌ Choline [cytosol] + H+ [cytosol]
   Genes: betT [WP_075728888_1]

8. CO2 transporter via diffusion
   CO2 [extracellular space] ⇌ CO2 [cytosol]
   Genes: none (spontaneous)

9. D lactate transport via proton symport
   H+ [extracellular space] + D-Lactate [extracellular space] ⇌ H+ [cytosol] + D-Lactate [cytosol]
   Genes: CFLV_RS10035 [WP_075730417_1]

10. Ethanolamine transport via diffusion  extracellular
   Ethanolamine [extracellular space] ⇌ Ethanolamine [cytosol]

11. Fumarate transport via proton symport (2 H)
   Fumarate [extracellular space] + 2 H+ [extracellular space] → Fumarate [cytosol] + 2 H+ [cytosol]
   Genes: CFLV_RS04700 [WP_075729544_1]

12. Fumarate transport via proton symport (3 H)
   Fumarate [extracellular space] + 3 H+ [extracellular space] → Fumarate [cytosol] + 3 H+ [cytosol]
   Genes: dcuC [WP_075729123_1] or CFLV_RS06090 [WP_075729769_1]

13. Glyceraldehyde facilitated diffusion
   D-Glyceraldehyde [extracellular space] ⇌ D-Glyceraldehyde [cytosol]
   Genes: CFLV_RS11800 [WP_075730701_1]

14. Glycolate transport via proton symport, reversible
   Glycolate [extracellular space] + H+ [extracellular space] ⇌ Glycolate [cytosol] + H+ [cytosol]
   Genes: CFLV_RS10035 [WP_075730417_1]

15. Glycerol transport via channel
   Glycerol [cytosol] ⇌ Glycerol [extracellular space]
   Genes: CFLV_RS11800 [WP_075730701_1]

16. Guanine reversible transport via proton symport
   Guanine [extracellular space] + H+ [extracellular space] → Guanine [cytosol] + H+ [cytosol]
   Genes: CFLV_RS03880 [WP_075729409_1]

17. H2O transport via diffusion
   H2O [extracellular space] ⇌ H2O [cytosol]
   Genes: none (spontaneous)

18. H2St
   Hydrogen sulfide [extracellular space] ⇌ Hydrogen sulfide [cytosol]
   Genes: none (spontaneous)

19. Hypoxanthine reversible transport via proton symport
   H+ [extracellular space] + Hypoxanthine [extracellular space] → H+ [cytosol] + Hypoxanthine [cytosol]
   Genes: CFLV_RS03880 [WP_075729409_1]

20. Potassium reversible transport  via proton symport
   H+ [extracellular space] + Potassium [extracellular space] → H+ [cytosol] + Potassium [cytosol]
   Genes: CFLV_RS02205 [WP_075729119_1]

21. L lactate reversible transport via proton symport
   H+ [extracellular space] + L-Lactate [extracellular space] ⇌ H+ [cytosol] + L-Lactate [cytosol]
   Genes: CFLV_RS10035 [WP_075730417_1]

22. Malate transport via proton symport (2 H)
   2 H+ [extracellular space] + L-Malate [extracellular space] → 2 H+ [cytosol] + L-Malate [cytosol]
   Genes: CFLV_RS04700 [WP_075729544_1]

23. Alpha ketoglutaratemalate transporter
   2-Oxoglutarate [cytosol] + L-Malate [extracellular space] ⇌ L-Malate [cytosol] + 2-Oxoglutarate [extracellular space]
   Genes: CFLV_RS03635 [WP_075729368_1]

24. 2 oxoglutarate reversible transport via symport
   2-Oxoglutarate [extracellular space] + H+ [extracellular space] ⇌ 2-Oxoglutarate [cytosol] + H+ [cytosol]
   Genes: CFLV_RS03635 [WP_075729368_1] or CFLV_RS08165 [WP_075731213_1]

25. Malate transport via proton symport (3 H)
   3 H+ [extracellular space] + L-Malate [extracellular space] → 3 H+ [cytosol] + L-Malate [cytosol]
   Genes: CFLV_RS06090 [WP_075729769_1]

26. Maltotetraose transport via ABC system, EC 3.6.3
   ATP [cytosol] + H2O [cytosol] + Maltotetraose [extracellular space] → ADP [cytosol] + H+ [cytosol] + Maltotetraose [cytosol] + Phosphate [cytosol]

27. Sodium proton antiporter  HNA is 11
   Sodium [cytosol] + H+ [extracellular space] → H+ [cytosol] + Sodium [extracellular space]
   Genes: CFLV_RS01125 [WP_075728940_1] or CFLV_RS11120 [WP_075730590_1] or CFLV_RS11125 [WP_075730591_1] or CFLV_RS11130 [WP_075730592_1]

28. Sodium proton antiporter (H:NA is 1.5)
   2 Sodium [cytosol] + 3 H+ [extracellular space] → 3 H+ [cytosol] + 2 Sodium [extracellular space]
   Genes: CFLV_RS01125 [WP_075728940_1]

29. Ammonia reversible transport
   Ammonium [extracellular space] ⇌ Ammonium [cytosol]
   Genes: CFLV_RS07825 [WP_075731195_1] (can also be spontaneous)

30. O2 transport  diffusion
   O2 [extracellular space] ⇌ O2 [cytosol]
   Genes: none (spontaneous)

31. Phosphate reversible transport via symport
   H+ [extracellular space] + Phosphate [extracellular space] ⇌ H+ [cytosol] + Phosphate [cytosol]
   Genes: CFLV_RS00995 [WP_075728917_1]

32. Pantothenate reversible transport via proton symport
   H+ [extracellular space] + (R)-Pantothenate [extracellular space] ⇌ H+ [cytosol] + (R)-Pantothenate [cytosol]
   Genes: CFLV_RS03925 [WP_075729418_1]

33. L proline reversible transport via proton symport
   H+ [extracellular space] + L-Proline [extracellular space] ⇌ H+ [cytosol] + L-Proline [cytosol]
   Genes: WP_075728937.1 or putP [WP_075729596_1] or CFLV_RS01145 [WP_084559102_1]

34. Na+/Proline-L symporter
   Sodium [extracellular space] + L-Proline [extracellular space] → Sodium [cytosol] + L-Proline [cytosol]
   Genes: putP [WP_075729596_1]

35. Spermidine transport out via proton antiport
   Spermidine [cytosol] + H+ [extracellular space] → H+ [cytosol] + Spermidine [extracellular space]
   Genes: CFLV_RS04905 [WP_084559141_1]

36. Succinate transport via proton symport (2 H)
   2 H+ [extracellular space] + Succinate [extracellular space] → 2 H+ [cytosol] + Succinate [cytosol]
   Genes: CFLV_RS04700 [WP_075729544_1]

37. Succinate transport via proton symport
   H+ [extracellular space] + Succinate [extracellular space] ⇌ H+ [cytosol] + Succinate [cytosol]
   Genes: CFLV_RS03635 [WP_075729368_1] or CFLV_RS05170 [WP_075729632_1] or CFLV_RS12640 [WP_075730867_1]

38. Succintate transport via proton symport (3 H)
   3 H+ [extracellular space] + Succinate [extracellular space] → 3 H+ [cytosol] + Succinate [cytosol]
   Genes: CFLV_RS06090 [WP_075729769_1]

39. Urea transport via facilitate diffusion
   Urea [extracellular space] ⇌ Urea [cytosol]
   Genes: CFLV_RS11800 [WP_075730701_1]

Subsystem: Transport, extracellular